Protoheme biosynthesis in Hyphomonas hirschiana VP5

Class: Porphyrin-containing compound metabolism. Proteins placed by automatic annotation (unreviewed entries).

Sub-pathway: protoheme from protoporphyrin-IX
Step 1 of 1: protoporphyrin ferrochelatase (EC 4.98.1.1); coproporphyrin ferrochelatase (EC 4.99.1.9). Genes: hemH (HHI_08463, A0A059FWH0)
  heme b + 2 H(+) = protoporphyrin IX + Fe(2+) [RHEA:22584]
  Fe-coproporphyrin III + 2 H(+) = coproporphyrin III + Fe(2+) [RHEA:49572]
